Propanoate and butanoate metabolism in Aspergillus oryzae
Subsystem of pAo_draft (panAsp-GEM), a genome-scale metabolic model of Aspergillus oryzae. It holds 12 reactions and 10 genes.

1. Propanoyl CoA synthase, EC 6.2.1.17
   ATP + CoA + propionate => AMP + diphosphate + propionyl-CoA  (mitochondrion)
   Genes: AO090011000917

2. 1-aminocyclopropane-1-carboxylate synthase, EC 4.4.1.14
   S-adenosyl-L-methionine => 5'-S-methyl-5'-thioadenosine + 1-aminocyclopropanecarboxylate  (cytoplasm)

3. 1-aminocyclopropane-1-carboxylate deaminase, EC 3.5.99.7
   1-aminocyclopropanecarboxylate + H2O => NH3 + 2-oxobutanoate  (cytoplasm)
   Genes: AO090701000360

4. Methylcitrate synthase, EC 2.3.3.5
   H2O + oxaloacetate + propionyl-CoA => 2-methylcitrate + CoA  (peroxisome)
   Genes: AO090102000627;AO090009000568

5. Methylcitrate dehydratase, EC 4.2.1.79
   2-methylcitrate <=> (Z)-but-2-ene-1,2,3-tricarboxylate + H2O  (peroxisome)
   Genes: AO090010000155

6. Methylisocitrate dehydratase, EC 4.2.1.99
   (Z)-but-2-ene-1,2,3-tricarboxylate + H2O <=> (2S,3R)-3-hydroxybutane-1,2,3-tricarboxylate  (peroxisome)

7. Methylisocitrate lyase, EC 4.1.3.30
   (2S,3R)-3-hydroxybutane-1,2,3-tricarboxylate <=> pyruvate + succinate  (peroxisome)
   Genes: AO090120000179;AO090012000247

8. Acetoacetyl-CoA synthase, EC 6.2.1.16
   acetoacetate + ATP + CoA => acetoacetyl-CoA + AMP + diphosphate  (cytoplasm)
   Genes: AO090005000672;AO090005000671 or AO090001000376

9. Acyl-CoA dehydrogenase, EC 1.3.99.2
   crotonoyl-CoA + FAD => butyryl-CoA + FADH2  (mitochondrion)
   Genes: AO090005001248

10. 3-hydroxybutyryl-CoA dehydrogenase, EC 1.1.1.157
   3-hydroxybutyryl-CoA + NADP(+) <=> acetoacetyl-CoA + NADPH  (mitochondrion)
   Genes: AO090206000050;AO090206000053

11. Propionyl-CoA carboxylase, EC 6.4.1.3
   ATP + HCO3 + propionyl-CoA => ADP + (S)-methylmalonyl-CoA + phosphate  (cytoplasm)

12. Methylmalonyl-CoA decarboxylase, EC 4.1.1.41
   (S)-methylmalonyl-CoA => CO2 + propionyl-CoA  (cytoplasm)
   Genes: AO090701000665

Genes: AO090011000917, AO090701000665, AO090701000360, AO090102000627;AO090009000568, AO090010000155, AO090120000179;AO090012000247, AO090005000672;AO090005000671, AO090001000376, AO090005001248, AO090206000050;AO090206000053